Redox homeostasis > thiol-based redox regulation > thioredoxin activities > Z-type thioredoxin
Acer truncatum, MapMan bin assignment (PLAZA 5.0)

Identifier: 10.4.3.7
Parent bin: Redox homeostasis > thiol-based redox regulation > thioredoxin activities

Genes assigned to this bin (1):
- Atru.chr12.1257
